Starch and sucrose metabolism in Paracoccus yeei ATCC BAA 599
Subsystem of AGORA2 Paracoccus yeei ATCC BAA 599, a genome-scale metabolic model of Paracoccus yeei ATCC BAA 599, version 2.01. It holds 7 reactions and 7 genes.
Reactions are grouped by the subsystem they have in other AGORA2 strains.

1. glycogen synthase (ADPGlc), EC 2.4.1.21
   ADP alpha-D-glucoside(2-) => ADP + Glycogen + H+  (cytoplasm)
   Genes: g.242186.CDS.533

2. glycogen phosphorylase
   Glycogen + phosphate => D-Glucose 1-phosphate  (cytoplasm)
   Genes: g.242186.CDS.762

3. alpha,alpha-trehalose-phosphate synthase (UDP-forming), EC 2.4.1.15
   D-Glucose 6-phosphate + UDPglucose => H+ + alpha,alpha-Trehalose 6-phosphate + UDP  (cytoplasm)
   Genes: g.242186.CDS.1622

4. trehalose-phosphatase, EC 3.1.3.12
   H2O + alpha,alpha-Trehalose 6-phosphate => phosphate + Trehalose  (cytoplasm)
   Genes: g.242186.CDS.1746

5. maltose trehalose isomerase, EC 5.4.99.16
   Trehalose <=> Maltose  (cytoplasm)
   Genes: g.242186.CDS.956

6. Alpha-Glucosidase, EC 3.2.1.20
   H2O + Maltose => 2 D-glucose  (cytoplasm)
   Genes: g.242186.CDS.324

7. maltose O-acetyltransferase, EC 2.3.1.79
   Acetyl-CoA + Maltose <=> Acetyl-maltose + CoA  (cytoplasm)
   Genes: g.242186.CDS.523

Genes: g.242186.CDS.762, g.242186.CDS.533, g.242186.CDS.324, g.242186.CDS.523, g.242186.CDS.956, g.242186.CDS.1746, g.242186.CDS.1622